Organism: Oryza brachyantha. Proteins placed by automatic annotation (unreviewed entries).

Sub-pathway: sucrose from D-fructose 6-phosphate and UDP-alpha-D-glucose
Step 1 of 2: sucrose-phosphate synthase (EC 2.4.1.14). Genes: OB01G50740 (J3L768), LOC102716755 (J3LAA4), LOC102710502 (J3MG76), LOC102718101 (J3MS04)
  beta-D-fructose 6-phosphate + UDP-alpha-D-glucose = sucrose 6(F)-phosphate + UDP + H(+) [RHEA:22172]
Step 2 of 2: sucrose-phosphate phosphatase (EC 3.1.3.24). Genes: LOC102701032 (J3L027), LOC102708121 (J3L9I9), OB05G13000 (J3M3X6)
  sucrose 6(F)-phosphate + H2O = sucrose + phosphate [RHEA:19289]

Pathway: sucrose biosynthesis (glycan biosynthesis) in Oryza brachyantha.
